One subsystem of KBase model GCF_000632845.1, a genome-scale metabolic model of Ehrlichia japonica: 9 reactions and 8 genes.
The model file names no subsystems; reactions are grouped by the subsystem or pathway that their identifiers have in BiGG, VMH, KEGG or MetaCyc, so a group may be only a fragment of its pathway.

- NAD + Phosphate + Glyceraldehyde3-phosphate <-> NADH + H+ + 1,3-Bisphospho-D-glycerate in the cytosol. D-Glyceraldehyde-3-phosphate:NAD+ oxidoreductase(phosphorylating) (EC 1.2.1.12, 1.2.1.59), encoded by EHF_RS00095.
- ATP + 3-Phosphoglycerate <-> ADP + 1,3-Bisphospho-D-glycerate in the cytosol. ATP:3-phospho-D-glycerate 1-phosphotransferase (EC 2.7.2.3), encoded by EHF_RS04415.
- Glyceraldehyde3-phosphate <-> Glycerone-phosphate in the cytosol. D-glyceraldehyde-3-phosphate aldose-ketose-isomerase (EC 5.3.1.1), encoded by EHF_RS02590.
- Acetyl-CoA + Dihydrolipoamide <-> CoA + S-Acetyldihydrolipoamide in the cytosol. acetyl-CoA:enzyme N6-(dihydrolipoyl)lysine S-acetyltransferase (EC 2.3.1.12), encoded by EHF_RS04245.
- Lipoamide + 2-Hydroxyethyl-ThPP <-> TPP + S-Acetyldihydrolipoamide in the cytosol. 2-(alpha-Hydroxyethyl)thiamine diphosphate:lipoamide (EC 1.2.4.1), encoded by EHF_RS00850 and EHF_RS04105.
- Pyruvate + TPP + H+ -> CO2 + 2-Hydroxyethyl-ThPP in the cytosol. pyruvate:thiamin diphosphate acetaldehydetransferase (decarboxylating) (EC 1.2.4.1, 2.2.1.6, 4.1.1.1), encoded by EHF_RS00850 and EHF_RS04105.
- 2-Phospho-D-glycerate <-> 3-Phosphoglycerate in the cytosol. 2-Phospho-D-glycerate 2,3-phosphomutase (EC 5.4.2.1, 5.4.2.11, 5.4.2.12), encoded by EHF_RS02005.
- 2-Phospho-D-glycerate <-> H2O + Phosphoenolpyruvate in the cytosol. 2-phospho-D-glycerate hydro-lyase (phosphoenolpyruvate-forming) (EC 4.2.1.11), encoded by EHF_RS02170.
- D-glucose-6-phosphate -> Glucose-1-phosphate in the cytosol. alpha-D-Glucose 1-phosphate 1,6-phosphomutase (EC 5.4.2.2, 5.4.2.5), no gene assigned.

Subsystem: Glycolysis / Gluconeogenesis